# RNA biosynthesis > RNA polymerase II-dependent transcription > transcription co-activation > MEDIATOR complex > tail module > component MED14

Organism: Coffea canephora
Source: MapMan bin assignment (PLAZA 5.0)

Genes assigned to this bin (1):
- Cc02_g30700

Identifier: 15.3.4.4.3.4
Parent bin: RNA biosynthesis > RNA polymerase II-dependent transcription > transcription co-activation > MEDIATOR complex > tail module
